Organism: Callipepla squamata. Proteins placed by automatic annotation (unreviewed entries).

Sub-pathway: (R)-lactate from methylglyoxal
Step 1 of 2: lactoylglutathione lyase (EC 4.4.1.5). Genes: ASZ78_007604 (A0A226NE20)
  (R)-S-lactoylglutathione = methylglyoxal + glutathione [RHEA:19069]

Pathway: methylglyoxal degradation (secondary metabolite metabolism) in Callipepla squamata.
